Pathway: Glycerolipid metabolism - Chlamydia abortus AB7
KEGG pathway cabo00561
Organism: Chlamydia abortus AB7 (Prokaryotes > Bacteria > Chlamydiota > Chlamydia)
Derived from the reference map by orthology, which does not show that the pathway is active here.
Class: Metabolism > Lipid metabolism

[Triacylglycerol biosynthesis (module M00089, partly present)]
1. sn-Glycerol 3-phosphate => 1-Acyl-sn-glycerol 3-phosphate. sn-Glycerol 3-phosphate + Acyl-CoA <=> 1-Acyl-sn-glycerol 3-phosphate + CoA (R00851, EC 2.3.1.15). Catalysed by glycerol-3-phosphate O-acyltransferase: AB7_8621.
2. 1-Acyl-sn-glycerol 3-phosphate => Phosphatidate. Phosphatidate + CoA <=> 1-Acyl-sn-glycerol 3-phosphate + Acyl-CoA (R02241, EC 2.3.1.51). Catalysed by 1-acyl-sn-glycerol-3-phosphate acyltransferase: AB7_8981, AB7_1891.
3. Phosphatidate => 1,2-Diacyl-sn-glycerol. Reaction R02239. No gene is listed for this step.
4. 1,2-Diacyl-sn-glycerol => Triacylglycerol. Reaction R02251. No gene is listed for this step.

[Further reactions]
Acyl-[acyl-carrier protein] => Acyl phosphate. Acyl-[acyl-carrier protein] + Orthophosphate <=> Acyl phosphate + Acyl-carrier protein (R12240, EC 2.3.1.274). Catalysed by phosphate acyltransferase: AB7_8581.
